EMBL GEMs Asticcacaulis excentricus CB 48: Folate Metabolism
Organism: Asticcacaulis excentricus CB 48
13 reactions and 9 genes.
The model file names no subsystems; reactions are grouped by the subsystem or pathway that their identifiers have in BiGG, VMH, KEGG or MetaCyc, so a group may be only a fragment of its pathway.

1. Alkaline phosphatase  Dihydroneopterin, EC 3.1.3.1
   2-Amino-4-hydroxy-6-(erythro-1,2,3-trihydroxypropyl)dihydropteridine triphosphate + 3 H2O -> Dihydroneopterin + 2 H+ + 3 Phosphate  (cytosol)
   Genes: WP_013480970.1

2. Dihydrofolate reductase
   7,8-Dihydrofolate + NADP+ <-> NADPH + Folate  (cytosol)
   Genes: WP_013479229.1

3. Glycolaldehyde dehydrogenase, EC 1.2.1.21
   Glycolaldehyde + H2O + NAD+ -> Glycolate + 2 H+ + NADH  (cytosol)

4. 2-amino-4-hydroxy-6-hydroxymethyldihydropteridine diphosphokinase
   ATP + 2 Amino 4 hydroxy 6 hydroxymethyl 7 8 dihydropteridine -> AMP + H+ + 2 Amino 4 hydroxy 6 hydroxymethyl 7 8 dihydropteridine diphosphate  (cytosol)
   Genes: WP_013480430.1

5. Dihydropteroate synthase, EC 2.5.1.15
   4-Aminobenzoate + 2 Amino 4 hydroxy 6 hydroxymethyl 7 8 dihydropteridine diphosphate -> Dihydropteroate + Diphosphate  (cytosol)
   Genes: WP_013479275.1

6. Methylenetetrahydrofolate dehydrogenase (NADP), EC 1.5.1.5
   5,10-Methylenetetrahydrofolate + NADP+ <-> 5,10-Methenyltetrahydrofolate + NADPH  (cytosol)
   Genes: WP_013479018.1

7. Methenyltetrahydrofolate cyclohydrolase, EC 3.5.4.9
   H2O + 5,10-Methenyltetrahydrofolate <-> 10-Formyltetrahydrofolate + H+  (cytosol)
   Genes: WP_013479018.1

8. Formyltetrahydrofolate deformylase, EC 3.5.1.10
   10-Formyltetrahydrofolate + H2O -> Formate + H+ + 5,6,7,8-Tetrahydrofolate  (cytosol)
   Genes: WP_013477715.1

9. Tetrahydrofolate aminomethyltransferase, EC 2.1.2.10
   H2O + 5,10-Methenyltetrahydrofolate -> 5-Formyltetrahydrofolate + H+  (cytosol)
   Genes: WP_013480404.1

10. Aminomethyltransferase, EC 2.1.2.10
   5-Formyltetrahydrofolate + H+ -> H2O + 5,10-Methenyltetrahydrofolate  (cytosol)
   Genes: WP_083805608.1

11. 5-Formyltetrahydrofolate, EC 2.1.2.5
   5-Formyltetrahydrofolate + L-Glutamate + H+ -> 5,6,7,8-Tetrahydrofolate + N-Formyl-L-glutamate  (cytosol)

12. 5,10-methylenetetrahydrofolate reductase (NADH), EC 1.5.1.20
   2 H+ + 5,10-Methylenetetrahydrofolate + NADH -> 5-Methyltetrahydrofolate + NAD+  (cytosol)
   Genes: WP_013479358.1

13. 5,10-methylenetetrahydrofolate reductase (NADH), EC 1.5.1.20
   H+ + 5,10-Methylenetetrahydrofolate + NADH -> 5-Methyltetrahydrofolate + NAD+  (cytosol)
   Genes: WP_013479358.1

Genes: WP_013480970.1, WP_013479229.1, WP_013479275.1, WP_083805608.1, WP_013477715.1, WP_013480430.1, WP_013479018.1, WP_013479358.1, WP_013480404.1